Oxytocin signaling pathway - Lagenorhynchus albirostris (white-beaked dolphin)
KEGG pathway lalb04921
Organism: Lagenorhynchus albirostris (white-beaked dolphin) (Eukaryotes > Animals > Mammals > Artiodactyla)
The steps and any description are KEGG's general ones. This genome's genes are matched to them by orthology.
Class: Organismal Systems > Endocrine system

Interactions and regulation (reference wiring, genes placed by orthology)
Key: -> activation, -| inhibition, => induced expression, =| repressed expression, --- binding, -+- dissociation, ..> indirect effect, -/- lost interaction, ... state change.
MAP2K5 -> MAPK7 (phosphorylation)
MAPK7 => PTGS2; MEF2C; JUN; CCND1; FOS; ELK1
OXT -> OXTR
OXTR -> GNAQ; GNAS/132505630 [GNAS]; GNAI3 group (GNAI3, GNAI1, GNAI2, GNAO1); CACNA1C group (CACNA1C, CACNA1D, CACNA1F, CACNA1S, CACNB1, CACNB2, CACNA2D1, CACNA2D2, CACNA2D3, CACNA2D4, CACNG1, CACNG2, CACNG3, CACNG4, CACNG5, CACNG6, CACNG7, CACNG8)
OXTR -> RHOA (indirect effect)
GNAQ -> HRAS group (HRAS, KRAS, NRAS, 132518481 [HRAS]); PLCB4 group (PLCB4, PLCB1, PLCB2, PLCB3)
GNAQ -| KCNJ2/KCNJ12/KCNJ14
HRAS group -> RAF1
RAF1 -> MAP2K1/MAP2K2 (phosphorylation)
MAP2K1/MAP2K2 -> MAPK3/MAPK1 (phosphorylation)
MAPK3/MAPK1 -> PLA2G4A group (PLA2G4A, PLA2G4E, PLA2G4F, PLA2G4D, 132519755 [PLA2G4]) (phosphorylation)
MAPK3/MAPK1 => PTGS2; MEF2C; JUN; CCND1; FOS; ELK1
PLA2G4A group -> Arachidonate
PLCB4 group -> Diacylglycerol; D-myo-Inositol 1,4,5-trisphosphate
D-myo-Inositol 1,4,5-trisphosphate -> ITPR1/ITPR2/ITPR3
Diacylglycerol -> PRKCA/PRKCB/PRKCG
PRKCA/PRKCB/PRKCG -> CD38; EEF2K
PRKCA/PRKCB/PRKCG -> RAF1 (phosphorylation)
CD38 -> Cyclic ADP-ribose
Cyclic ADP-ribose -> TRPM2; RYR1/RYR2/RYR3
EEF2K -| EEF2 (phosphorylation)
RHOA -> ROCK1/ROCK2
ROCK1/ROCK2 -| PPP1CC group (PPP1CC, PPP1CA, PPP1CB, PPP1R12A, PPP1R12B, PPP1R12C) (phosphorylation)
PPP1CC group -> MYL6B/MYL6/MYL9 (dephosphorylation)
GNAI3 group -> KCNJ3 group (KCNJ3, KCNJ6, KCNJ9, KCNJ5)
GNAI3 group -| ADCY1 group (ADCY1, ADCY2, ADCY3, ADCY4, ADCY5, ADCY6, ADCY7, ADCY8, ADCY9)
GNAI3 group -> PLCB4 group; PIK3CG/PIK3R6/PIK3R5; SRC (indirect effect)
ADCY1 group -> 3',5'-Cyclic AMP
3',5'-Cyclic AMP -> PRKACB/PRKACA
PIK3CG/PIK3R6/PIK3R5 -> EGFR (indirect effect)
EGFR -> MAPK3/MAPK1 (indirect effect)
MAPK3/MAPK1 => CDKN1A
PLCB4 group -> EGFR (indirect effect)
SRC -> EGFR (indirect effect)
GNAS/132505630 [GNAS] -> ADCY1 group
Calcium cation -> PRKCA/PRKCB/PRKCG; CALM3 group (CALM3, CALML6, CALM2, CALM1, 132525873 [CALM], 132527838 [CALM], 132528763 [CALM])
CALM3 group -> PPP3CB group (PPP3CB, PPP3CA, PPP3CC, PPP3R2, PPP3R1); CAMKK2; CAMK1G group (CAMK1G, CAMK1D, CAMK1, CAMK2G, CAMK2A, CAMK2D, CAMK2B, CAMK4); MYLK2/MYLK3/MYLK4
PPP3CB group -> NFATC1 group (NFATC1, NFATC2, NFATC3, NFATC4) (dephosphorylation)
NFATC1 group => PTGS2; RGS2; RCAN1
CAMK1G group -> NOS3
NOS3 -> Nitric oxide
Nitric oxide -> GUCY1A1 group (GUCY1A1, GUCY1A2, GUCY1B1, 132509003 [GUCY1B])
GUCY1A1 group -> 3',5'-Cyclic GMP
CAMKK2 -> PRKAA2 group (PRKAA2, PRKAA1, PRKAB1, PRKAB2, PRKAG3, PRKAG2, PRKAG1)
MYLK2/MYLK3/MYLK4 -> MYL6B/MYL6/MYL9 (phosphorylation)
NPPA -> NPR1/NPR2
NPR1/NPR2 -> 3',5'-Cyclic GMP
ACTB/ACTG1 --- MYL6B/MYL6/MYL9

Genes
MYLK2 (132505836): myosin-light-chain kinase [K00907; EC 2.7.11.18]
MYLK3 (132509735): myosin-light-chain kinase [K00907; EC 2.7.11.18]
MYLK4 (132527780): myosin-light-chain kinase [K00907; EC 2.7.11.18]
CD38 (132519942): ADP-ribosyl cyclase 1 [K01242; EC 3.2.2.6, 2.4.99.20]
CALM3 (132509451): (RefSeq) calmodulin-3 [K02183]
CALML6 (132515323): (RefSeq) calmodulin-like protein 6 isoform X1 [K02183]
132525873: calmodulin-like [K02183]
132527838: calmodulin-1-like [K02183]
132528763: LOW QUALITY PROTEIN: calmodulin-like protein 3 [K02183]
CALM2 (132531173): (RefSeq) calmodulin-2 [K02183]
CALM1 (132532279): (RefSeq) calmodulin-1 [K02183]
PRKCA (132511773): classical protein kinase C alpha type [K02677; EC 2.7.11.13]
132518481: GTPase HRas [K02833]
HRAS (132525489): GTPase HRas [K02833]
EEF2 (132517754): elongation factor 2 [K03234]
OXTR (132527833): oxytocin receptor [K04229]
PRKACB (132514668): protein kinase A [K04345; EC 2.7.11.11]
PRKACA (132517583): protein kinase A [K04345; EC 2.7.11.11]
PPP3CB (132506700): (RefSeq) serine/threonine-protein phosphatase 2B catalytic subunit beta isoform isoform X1 [K04348; EC 3.1.3.16]
PPP3CA (132519669): (RefSeq) protein phosphatase 3 catalytic subunit alpha isoform X1 [K04348; EC 3.1.3.16]
PPP3CC (132523855): (RefSeq) serine/threonine-protein phosphatase 2B catalytic subunit gamma isoform isoform X1 [K04348; EC 3.1.3.16]
EGFR (132524903): epidermal growth factor receptor [K04361; EC 2.7.10.1]
RAF1 (132526780): RAF proto-oncogene serine/threonine-protein kinase [K04366; EC 2.7.11.1]
MAP2K1 (132522244): mitogen-activated protein kinase kinase 1 [K04368; EC 2.7.12.2]
MAP2K2 (132517752): mitogen-activated protein kinase kinase 2 [K04369; EC 2.7.12.2]
MAPK3 (132504703): mitogen-activated protein kinase 1/3 [K04371; EC 2.7.11.24]
MAPK1 (132532361): mitogen-activated protein kinase 1/3 [K04371; EC 2.7.11.24]
ELK1 (132513714): ETS domain-containing protein Elk-1 [K04375]
FOS (132511387): proto-oncogene protein c-fos [K04379]
NFATC1 (132504443): nuclear factor of activated T-cells, cytoplasmic 1 [K04446]
JUN (132514741): transcription factor AP-1 [K04448]
MEF2C (132516938): MADS-box transcription enhancer factor 2C [K04454]
MAP2K5 (132522384): mitogen-activated protein kinase kinase 5 [K04463; EC 2.7.12.2]
MAPK7 (132511150): mitogen-activated protein kinase 7 [K04464; EC 2.7.11.24]
CCND1 (132525539): G1/S-specific cyclin-D1 [K04503]
RHOA (132527016): Ras homolog gene family, member A [K04513]
ROCK1 (132503937): Rho-associated protein kinase 1 [K04514; EC 2.7.11.39]
CAMK2G (132507250): calcium/calmodulin-dependent protein kinase (CaM kinase) II [K04515; EC 2.7.11.17]
CAMK2A (132517212): calcium/calmodulin-dependent protein kinase (CaM kinase) II [K04515; EC 2.7.11.17]
CAMK2D (132519993): calcium/calmodulin-dependent protein kinase (CaM kinase) II [K04515; EC 2.7.11.17]
CAMK2B (132524869): calcium/calmodulin-dependent protein kinase (CaM kinase) II [K04515; EC 2.7.11.17]
GNAO1 (132510011): guanine nucleotide-binding protein G(o) subunit alpha [K04534]
GNAI3 (132514550): guanine nucleotide-binding protein G(i) subunit alpha [K04630]
GNAI1 (132524791): guanine nucleotide-binding protein G(i) subunit alpha [K04630]
GNAI2 (132526992): guanine nucleotide-binding protein G(i) subunit alpha [K04630]
132505630: guanine nucleotide-binding protein G(s) subunit alpha [K04632]
GNAS (132506025): guanine nucleotide-binding protein G(s) subunit alpha [K04632]
GNAQ (132523574): guanine nucleotide-binding protein G(q) subunit alpha [K04634]
CACNA1C (132528583): voltage-dependent calcium channel L type alpha-1C [K04850]
CACNA1D (132526913): voltage-dependent calcium channel L type alpha-1D [K04851]
CACNA1F (132512871): voltage-dependent calcium channel L type alpha-1F [K04853]
CACNA1S (132507290): voltage-dependent calcium channel L type alpha-1S [K04857]
CACNA2D1 (132524786): voltage-dependent calcium channel alpha-2/delta-1 [K04858]
CACNA2D2 (132526978): voltage-dependent calcium channel alpha-2/delta-2 [K04859]
CACNA2D3 (132527995): voltage-dependent calcium channel alpha-2/delta-3 [K04860]
CACNA2D4 (132530029): voltage-dependent calcium channel alpha-2/delta-4 [K04861]
CACNB1 (132511588): voltage-dependent calcium channel beta-1 [K04862]
CACNB2 (132527366): voltage-dependent calcium channel beta-2 [K04863]
CACNG1 (132511080): voltage-dependent calcium channel gamma-1 [K04866]
CACNG2 (132529004): voltage-dependent calcium channel gamma-2 [K04867]
CACNG3 (132505633): voltage-dependent calcium channel gamma-3 [K04868]
CACNG4 (132511855): voltage-dependent calcium channel gamma-4 [K04869]
CACNG5 (132511307): voltage-dependent calcium channel gamma-5 [K04870]
CACNG6 (132509802): voltage-dependent calcium channel gamma-6 [K04871]
CACNG7 (132509812): voltage-dependent calcium channel gamma-7 [K04872]
CACNG8 (132509791): voltage-dependent calcium channel gamma-8 [K04873]
ITPR1 (132526831): (RefSeq) inositol 1,4,5-trisphosphate receptor type 1 [K04958]
ITPR2 (132529762): inositol 1,4,5-triphosphate receptor type 2 [K04959]
ITPR3 (132527248): (RefSeq) inositol 1,4,5-trisphosphate receptor type 3 isoform X1 [K04960]
RYR1 (132510054): (RefSeq) ryanodine receptor 1 isoform X1 [K04961]
RYR2 (132507488): ryanodine receptor 2 [K04962]
RYR3 (132518847): ryanodine receptor 3 [K04963]
TRPM2 (132521379): transient receptor potential cation channel subfamily M member 2 [K04977; EC 3.6.1.13]
KCNJ2 (132511092): potassium inwardly-rectifying channel subfamily J member 2 [K04996]
KCNJ3 (132522370): potassium inwardly-rectifying channel subfamily J member 3 [K04997]
KCNJ5 (132525457): potassium inwardly-rectifying channel subfamily J member 5 [K04999]
KCNJ6 (132520330): potassium inwardly-rectifying channel subfamily J member 6 [K05000]
KCNJ9 (132515894): potassium inwardly-rectifying channel subfamily J member 9 [K05002]
KCNJ12 (132510677): potassium inwardly-rectifying channel subfamily J member 12/18 [K05005]
KCNJ14 (132510407): potassium inwardly-rectifying channel subfamily J member 14 [K05007]
OXT (132505309): oxytocin-neurophysin 1 [K05243]
ACTB (132505602): actin beta/gamma 1 [K05692]
ACTG1 (132511548): actin beta/gamma 1 [K05692]
SRC (132504717): tyrosine-protein kinase Src [K05704; EC 2.7.10.2]
PLCB4 (132504838): phosphatidylinositol phospholipase C, beta [K05858; EC 3.1.4.11]
PLCB1 (132505000): phosphatidylinositol phospholipase C, beta [K05858; EC 3.1.4.11]
PLCB2 (132519210): phosphatidylinositol phospholipase C, beta [K05858; EC 3.1.4.11]
PLCB3 (132525685): phosphatidylinositol phospholipase C, beta [K05858; EC 3.1.4.11]
CAMK4 (132518175): calcium/calmodulin-dependent protein kinase IV [K05869; EC 2.7.11.17]
PPP3R2 (132523081): (RefSeq) LOW QUALITY PROTEIN: calcineurin subunit B type 2 [K06268]
PPP3R1 (132531951): (RefSeq) calcineurin subunit B type 1 [K06268]
PPP1CC (132504045): (RefSeq) serine/threonine-protein phosphatase PP1-gamma catalytic subunit isoform X1 [K06269; EC 3.1.3.16]
PPP1CA (132525575): (RefSeq) serine/threonine-protein phosphatase PP1-alpha catalytic subunit [K06269; EC 3.1.3.16]
PPP1CB (132531345): (RefSeq) serine/threonine-protein phosphatase PP1-beta catalytic subunit [K06269; EC 3.1.3.16]
PPP1R12A (132528959): (RefSeq) protein phosphatase 1 regulatory subunit 12A isoform X1 [K06270]
CDKN1A (132527291): cyclin-dependent kinase inhibitor 1A [K06625]
PRKAA2 (132514743): 5'-AMP-activated protein kinase, catalytic alpha subunit [K07198; EC 2.7.11.31]
PRKAA1 (132518866): 5'-AMP-activated protein kinase, catalytic alpha subunit [K07198; EC 2.7.11.31]
PRKAB1 (132504320): 5'-AMP-activated protein kinase, regulatory beta subunit [K07199]
PRKAB2 (132514454): 5'-AMP-activated protein kinase, regulatory beta subunit [K07199]
PRKAG3 (132522089): 5'-AMP-activated protein kinase, regulatory gamma subunit [K07200]
PRKAG2 (132524442): 5'-AMP-activated protein kinase, regulatory gamma subunit [K07200]
PRKAG1 (132529613): 5'-AMP-activated protein kinase, regulatory gamma subunit [K07200]
CAMKK2 (132532372): calcium/calmodulin-dependent protein kinase kinase 2 [K07359; EC 2.7.11.17]
KRAS (132529771): GTPase KRas [K07827]
NRAS (132514489): GTPase NRas [K07828]
ADCY1 (132524394): adenylate cyclase 1 [K08041; EC 4.6.1.1]
ADCY2 (132518802): adenylate cyclase 2 [K08042; EC 4.6.1.1]
ADCY3 (132531722): adenylate cyclase 3 [K08043; EC 4.6.1.1]
ADCY4 (132517370): adenylate cyclase 4 [K08044; EC 4.6.1.1]
ADCY5 (132521144): adenylate cyclase 5 [K08045; EC 4.6.1.1]
ADCY6 (132529628): adenylate cyclase 6 [K08046; EC 4.6.1.1]
ADCY7 (132509861): adenylate cyclase 7 [K08047; EC 4.6.1.1]
ADCY8 (132507816): adenylate cyclase 8 [K08048; EC 4.6.1.1]
ADCY9 (132504928): adenylate cyclase 9 [K08049; EC 4.6.1.1]
EEF2K (132504754): elongation factor 2 kinase [K08292; EC 2.7.11.20]
CAMK1G (132515761): calcium/calmodulin-dependent protein kinase I [K08794; EC 2.7.11.17]
CAMK1D (132526399): calcium/calmodulin-dependent protein kinase I [K08794; EC 2.7.11.17]
CAMK1 (132526814): calcium/calmodulin-dependent protein kinase I [K08794; EC 2.7.11.17]
PTGS2 (132509866): prostaglandin-endoperoxide synthase 2 [K11987; EC 1.14.99.1]
GUCY1A1 (132519601): guanylate cyclase soluble subunit alpha [K12318; EC 4.6.1.2]
GUCY1A2 (132525381): guanylate cyclase soluble subunit alpha [K12318; EC 4.6.1.2]
132509003: guanylate cyclase soluble subunit beta [K12319; EC 4.6.1.2]
GUCY1B1 (132519603): guanylate cyclase soluble subunit beta [K12319; EC 4.6.1.2]
NPR1 (132513699): atrial natriuretic peptide receptor 1 [K12323; EC 4.6.1.2]
NPR2 (132523535): atrial natriuretic peptide receptor 2 [K12324; EC 4.6.1.2]
PPP1R12B (132507003): (RefSeq) protein phosphatase 1 regulatory subunit 12B isoform X1 [K12329]
NPPA (132515619): natriuretic peptide A [K12334]
MYL6B (132529427): myosin light chain 6 [K12751]
MYL6 (132529428): myosin light chain 6 [K12751]
MYL9 (132504920): myosin regulatory light chain 9 [K12755]
NOS3 (132524458): nitric-oxide synthase, endothelial [K13242; EC 1.14.13.39]
PLA2G4A (132515781): cytosolic phospholipase A2 [K16342; EC 3.1.1.4]
132519755: cytosolic phospholipase A2 [K16342; EC 3.1.1.4]
PLA2G4E (132519779): cytosolic phospholipase A2 [K16342; EC 3.1.1.4]
PLA2G4F (132519786): cytosolic phospholipase A2 [K16342; EC 3.1.1.4]
PLA2G4D (132519800): cytosolic phospholipase A2 [K16342; EC 3.1.1.4]
NFATC2 (132505438): nuclear factor of activated T-cells, cytoplasmic 2 [K17332]
NFATC3 (132510479): nuclear factor of activated T-cells, cytoplasmic 3 [K17333]
NFATC4 (132517363): nuclear factor of activated T-cells, cytoplasmic 4 [K17334]
ROCK2 (132531154): Rho-associated protein kinase 2 [K17388; EC 2.7.11.39]
PPP1R12C (132509748): (RefSeq) protein phosphatase 1 regulatory subunit 12C isoform X1 [K17457]
RCAN1 (132521324): calcipressin-1 [K17901]
RGS2 (132515660): regulator of G-protein signaling 2 [K18154]
PRKCB (132504690): classical protein kinase C beta type [K19662; EC 2.7.11.13]
PRKCG (132509757): classical protein kinase C gamma type [K19663; EC 2.7.11.13]
PIK3CG (132524378): phosphatidylinositol-4,5-bisphosphate 3-kinase catalytic subunit gamma [K21289; EC 2.7.1.153]
PIK3R6 (132510912): phosphoinositide-3-kinase regulatory subunit 5/6 [K21290]
PIK3R5 (132511126): phosphoinositide-3-kinase regulatory subunit 5/6 [K21290]
